Flagellar assembly - Brucella anthropi OAB
KEGG pathway oah02040
Organism: Brucella anthropi OAB (Prokaryotes > Bacteria > Alphaproteobacteria > Brucella)
Projected from a reference pathway through KEGG orthologs, so not all of it need apply to this organism.
Class: Cellular Processes > Cell motility

## Genes
* flgA (DR92_4040): flagellar basal body P-ring formation protein FlgA [K02386]
* flgB (DR92_4036): flagellar basal-body rod protein FlgB [K02387]
* flgC (DR92_4037): flagellar basal-body rod protein FlgC [K02388]
* DR92_4060: flagellar basal-body rod modification protein FlgD [K02389]
* flgE (DR92_4055): flagellar hook protein FlgE [K02390]
* flgF (DR92_4033): flagellar basal-body rod protein FlgF [K02391]
* flgG (DR92_4039): flagellar basal-body rod protein FlgG [K02392]
* DR92_4043: flagellar L-ring protein FlgH [K02393]
* DR92_4041: flagellar P-ring protein FlgI [K02394]
* DR92_4065: peptidoglycan hydrolase FlgJ [K02395]
* flgK (DR92_4056): flagellar hook-associated protein 1 [K02396]
* DR92_4057: flagellar hook-associated protein 3 FlgL [K02397]
* flhA (DR92_4062): flagellar biosynthesis protein FlhA [K02400]
* flhB (DR92_4026): flagellar biosynthesis protein FlhB [K02401]
* fliC (DR92_4047): flagellin [K02406]
* DR92_4038: flagellar hook-basal body complex protein FliE [K02408]
* fliF (DR92_4048): flagellar M-ring protein FliF [K02409]
* DR92_4027: flagellar motor switch protein FliG [K02410]
* fliI (DR92_4034): flagellar protein export ATPase FliI [K02412; EC 7.4.2.8]
* DR92_4044: flagellar protein FliL [K02415]
* DR92_4030: flagellar motor switch protein FliM [K02416]
* fliN (DR92_4028): flagellar motor switch protein FliN [K02417]
* fliP (DR92_4045): flagellar biosynthesis protein FliP [K02419]
* fliQ (DR92_4061): flagellar biosynthesis protein FliQ [K02420]
* fliR (DR92_4063): flagellar biosynthesis protein FliR [K02421]
* DR92_2684: L-cystine transport system substrate-binding protein [K02424]
* motA (DR92_4031): chemotaxis protein MotA [K02556]
* DR92_4050: chemotaxis protein MotB [K02557]
* rpoD (DR92_1171): RNA polymerase primary sigma factor [K03086]
* rpoN (DR92_77): RNA polymerase sigma-54 factor [K03092]
* DR92_4051: chemotaxis protein MotC [K10564]
* DR92_4052: chemotaxis protein MotD [K10565]
